Glutathione metabolism in Streptomyces swartbergensis

Class: Sulfur metabolism. Proteins placed by automatic annotation (unreviewed entries).

Member: glutathione gamma-glutamate hydrolase (EC 3.4.19.13); gamma-glutamyltransferase (EC 2.3.2.2). Genes: CA983_03955 (A0A243S9Y1)
  an S-substituted glutathione + H2O = an S-substituted L-cysteinylglycine + L-glutamate [RHEA:59468]
  glutathione + H2O = L-cysteinylglycine + L-glutamate [RHEA:28807]
  an N-terminal (5-L-glutamyl)-[peptide] + an alpha-amino acid = 5-L-glutamyl amino acid + an N-terminal L-alpha-aminoacyl-[peptide] [RHEA:23904]
